Organism: Glaciihabitans arcticus. Proteins placed by automatic annotation (unreviewed entries).

Other members. Genes: EYE40_12630 (A0A4Q9GTY2), EYE40_07960 (A0A4Q9GY70)

Pathway: glycosylphosphatidylinositol-anchor biosynthesis (glycolipid biosynthesis) in Glaciihabitans arcticus.
